Lipopolysaccharide Biosynthesis / Recycling in Methylophaga nitratireducenticrescens JAM1
Subsystem of EMBL GEMs Methylophaga nitratireducenticrescens JAM1, a genome-scale metabolic model of Methylophaga nitratireducenticrescens JAM1. It holds 40 reactions and 25 genes.
The model file names no subsystems; reactions are grouped by the subsystem or pathway that their identifiers have in BiGG, VMH, KEGG or MetaCyc, so a group may be only a fragment of its pathway.

reaction | equation | compartment | EC | gene rule | PMID
3-deoxy -D-manno-octulosonic -acid 8-phosphate synthase | D-Arabinose 5-phosphate + H2O + Phosphoenolpyruvate => 3-Deoxy-D-manno-octulosonate 8-phosphate + Phosphate | cytosol | 2.5.1.55 | WP_014706720.1 | -
3-deoxy-manno-octulosonate-8-phosphatase | H2O + 3-Deoxy-D-manno-octulosonate 8-phosphate => 3-Deoxy-D-manno-2-octulosonate + Phosphate | cytosol | 3.1.3.45 | WP_014706007.1 | -
3-deoxy-manno-octulosonate cytidylyltransferase | CTP + 3-Deoxy-D-manno-2-octulosonate => CMP-3-deoxy-D-manno-octulosonate + Diphosphate | cytosol | 2.7.7.38 | WP_014706317.1 or WP_014708113.1 | -
3-deoxy-D-manno-octulosonic acid transferase | CMP-3-deoxy-D-manno-octulosonate + 2,3,2'3'-Tetrakis(beta-hydroxymyristoyl)-D-glucosaminyl-1,6-beta-D-glucosamine 1,4'-bisphosphate => CMP + H+ + KDO-lipid IV(A) | cytosol | 2.4.99.12 | WP_014705969.1 | -
3-deoxy-D-manno-octulosonic acid transferase | CMP-3-deoxy-D-manno-octulosonate + KDO-lipid IV(A) => CMP + H+ + KDO(2)-lipid IV(A) | cytosol | 2.4.99.13 | WP_014705969.1 | -
Endotoxin Synthesis (lauroyl transferase) | Dodecanoyl-ACP (n-C12:0ACP) + KDO(2)-lipid IV(A) => Acyl carrier protein + KDO(2)-lipid IV(A) with laurate | cytosol | 2.3.1.241 | WP_089418500.1 | -
UDP-N-acetylglucosamine acyltransferase | (R)-3-Hydroxytetradecanoyl-[acyl-carrier protein] + UDP-N-acetyl-D-glucosamine <=> Acyl carrier protein + UDP-3-O-(3-hydroxytetradecanoyl)-N-acetylglucosamine | cytosol | 2.3.1.129 | WP_014706352.1 or (WP_014706352.1 and WP_014707198.1) | -
UDP-3-O-acetylglucosamine deacetylase | H2O + UDP-3-O-(3-hydroxytetradecanoyl)-N-acetylglucosamine => Acetate + UDP-3-O-(3-hydroxytetradecanoyl)-D-glucosamine | cytosol | 3.5.1.108 | WP_014706240.1 | -
UDP-3-O-(3-hydroxymyristoyl)glucosamine acyltransferase | (R)-3-Hydroxytetradecanoyl-[acyl-carrier protein] + UDP-3-O-(3-hydroxytetradecanoyl)-D-glucosamine => Acyl carrier protein + H+ + UDP-2,3-bis(3-hydroxytetradecanoyl)glucosamine | cytosol | 2.3.1.191 | WP_014706350.1 | -
Lipid A disaccaride synthase | 2,3-Bis(3-hydroxytetradecanoyl)-beta-D-glucosaminyl 1-phosphate + UDP-2,3-bis(3-hydroxytetradecanoyl)glucosamine => H+ + Lipid A Disaccharide + UDP | cytosol | 2.4.1.182 | WP_014707451.1 | -
Tetraacyldisaccharide 4'kinase | ATP + Lipid A Disaccharide => ADP + H+ + 2,3,2'3'-Tetrakis(beta-hydroxymyristoyl)-D-glucosaminyl-1,6-beta-D-glucosamine 1,4'-bisphosphate | cytosol | 2.7.1.130 | WP_014708111.1 | -
UDP-sugar hydrolase | H2O + UDP-2,3-bis(3-hydroxytetradecanoyl)glucosamine => 2 H+ + 2,3-Bis(3-hydroxytetradecanoyl)-beta-D-glucosaminyl 1-phosphate + UMP | cytosol | 3.6.1.54 | WP_014706279.1 | -
Endotoxin Synthesis (myristoyl transferase) | KDO(2)-lipid IV(A) with laurate + Myristoyl-ACP (n-C14:0ACP) => Acyl carrier protein + KDO(2)-lipid (A) | cytosol | 2.3.1.243 | - | -
Heptosyltransferase I (LPS core synthesis) | ADP-L-glycero-D-manno-heptose + KDO(2)-lipid (A) => ADP + H+ + Heptosyl-kdo2-lipidA | cytosol | 2.4 | WP_014707641.1 | -
Heptosyltransferase II (LPS core synthesis) | ADP-L-glycero-D-manno-heptose + Heptosyl-kdo2-lipidA => ADP + H+ + Heptosyl-heptosyl-kdo2-lipidA | cytosol | 2 | WP_014707620.1 | -
LPS heptose kinase I (LPS core synthesis) | ATP + Heptosyl-heptosyl-kdo2-lipidA => ADP + H+ + Phospho-heptosyl-heptosyl-kdo2-lipidA | cytosol | - | WP_014707628.1 | -
Heptosyltransferase III (LPS core synthesis) | ADP-L-glycero-D-manno-heptose + Phospho-heptosyl-heptosyl-kdo2-lipidA => ADP + H+ + Heptosyl-phospho-heptosyl-heptosyl-kdo2-lipidA | cytosol | - | WP_014707601.1 | -
LPS heptose kinase II (LPS core synthesis) | ATP + Heptosyl-phospho-heptosyl-heptosyl-kdo2-lipidA => ADP + H+ + Phospho-heptosyl-phospho-heptosyl-heptosyl-kdo2-lipidA | cytosol | - | - | -
3-deoxy-D-manno-octulosonic acid transferase III (LPS core biosynthesis) | CMP-3-deoxy-D-manno-octulosonate + Phospho-heptosyl-phospho-heptosyl-heptosyl-kdo2-lipidA => CMP + H+ + Kdo-phospho-heptosyl-phospho-heptosyl-heptosyl-kdo2-lipidA | cytosol | - | - | -
Rhamnosyltransferase I (LPS core biosynthesis) | DTDP-L-rhamnose + Kdo-phospho-heptosyl-phospho-heptosyl-heptosyl-kdo2-lipidA => DTDP + H+ + Inner core oligosaccharide lipid A (E coli) | cytosol | - | - | -
Glucosyltransferase I (LPS core synthesis) | Inner core oligosaccharide lipid A (E coli) + UDPglucose => Glucosyl-inner core oligosaccharide lipid A + H+ + UDP | cytosol | - | WP_014707626.1 | -
Galactosyltransferase I (LPS core synthesis) | Glucosyl-inner core oligosaccharide lipid A + UDPglucose => Galactosyl-glucosyl-inner core oligosaccharide lipid A + H+ + UDP | cytosol | - | - | -
Glucosyltransferase II (LPS core synthesis) | Galactosyl-glucosyl-inner core oligosaccharide lipid A + UDPglucose => Glucosyl-galactosyl-glucosyl-inner core oligosaccharide lipid A + H+ + UDP | cytosol | - | - | -
Glucosyltransferase III (LPS core synthesis) | Glucosyl-galactosyl-glucosyl-inner core oligosaccharide lipid A + UDPglucose => Glucosyl-glucosyl-galactosyl-glucosyl-inner core oligosaccharide lipid A + H+ + UDP | cytosol | - | - | -
Heptosyltransferase IV (LPS core synthesis) | ADP-L-glycero-D-manno-heptose + Glucosyl-glucosyl-galactosyl-glucosyl-inner core oligosaccharide lipid A => ADP + Core oligosaccharide lipid A + H+ | cytosol | 2.4.1.56 | - | -
Core oligosaccharide lipid A transport via ABC system (periplasm) | ATP [cytosol] + Core oligosaccharide lipid A [cytosol] + H2O [cytosol] => ADP [cytosol] + H+ [cytosol] + Phosphate [cytosol] + Core oligosaccharide lipid A [periplasm] | several | - | WP_014708110.1 | -
Core oligosaccharide lipid A transport via vector (periplasm to extracellular) | Core oligosaccharide lipid A [periplasm] => Core oligosaccharide lipid A [extracellular space] | several | - | - | -
Lipid A transport via ABC system (periplasm) | ATP [cytosol] + H2O [cytosol] + KDO(2)-lipid (A) [cytosol] => ADP [cytosol] + H+ [cytosol] + Phosphate [cytosol] + KDO(2)-lipid (A) [periplasm] | several | - | WP_014707033.1 or WP_014708110.1 | -
Phosphoethanolamine transferase (c-C16:1) | KDO(2)-lipid (A) + Phosphatidylethanolamine (dihexadec-9enoyl, n-C16:1) => 1,2-Diacyl-sn-glycerol (dihexadec-9-enoyl, n-C16:1) + Phosphoethanolamine KDO(2)-lipid (A) | periplasm | - | WP_014707144.1 | -
Phosphoethanolamine lipid A transport via vector (periplasm to extracellular) | Phosphoethanolamine KDO(2)-lipid (A) [periplasm] => Phosphoethanolamine KDO(2)-lipid (A) [extracellular space] | several | - | - | -
Phosphoethanolamine transferase (c-C16:1) | KDO(2)-lipid (A) + Phosphatidylethanolamine (dioctadec-11-enoyl, n-C18:1) => 1,2-Diacyl-sn-glycerol (dioctadec-11-enoyl, n-C18:1) + Phosphoethanolamine KDO(2)-lipid (A) | periplasm | - | WP_014707144.1 | -
Endotoxin Synthesis (palmitoleoyl ACP) | Cis-hexadec-9-enoyl-[acyl-carrier protein] (n-C16:1) + KDO(2)-lipid IV(A) => Acyl carrier protein + KDO(2)-lipid IV(A) with palmitoleoyl | cytosol | - | WP_089418500.1 | -
Endotoxin Synthesis (myristoyl transferase) | KDO(2)-lipid IV(A) with palmitoleoyl + Myristoyl-ACP (n-C14:0ACP) => Acyl carrier protein + Cold adapted KDO(2)-lipid (A) | cytosol | - | - | -
Lipid (cold) A transport via ABC system (periplasm) | ATP [cytosol] + H2O [cytosol] + Cold adapted KDO(2)-lipid (A) [cytosol] => ADP [cytosol] + H+ [cytosol] + Phosphate [cytosol] + Cold adapted KDO(2)-lipid (A) [periplasm] | several | - | WP_014708110.1 | -
Cold lipid A transport via vector (periplasm to extracellular) | Cold adapted KDO(2)-lipid (A) [periplasm] => Cold adapted KDO(2)-lipid (A) [extracellular space] | several | - | - | -
Sedoheptulose 7-phosphate isomerase | Sedoheptulose 7-phosphate => D-Glycero-D-manno-heptose 7-phosphate | cytosol | 5.3.1.28 | WP_014707629.1 | -
D-glycero-D-manno-heptose 7-phosphate kinase | ATP + D-Glycero-D-manno-heptose 7-phosphate => ADP + D-Glycero-D-manno-heptose 1,7-bisphosphate + H+ | cytosol | - | WP_014707619.1 or WP_014707640.1 | -
D-glycero-D-manno-heptose 1,7-bisphosphate phosphatase | D-Glycero-D-manno-heptose 1,7-bisphosphate + H2O => D-Glycero-D-manno-heptose 1-phosphate + Phosphate | cytosol | - | WP_014708117.1 | -
D-glycero-D-manno-hepose 1-phosphate adenyltransferase | ATP + D-Glycero-D-manno-heptose 1-phosphate + H+ => ADP-D-glycero-D-manno-heptose + Diphosphate | cytosol | 2.7.7.70 | WP_014707619.1 or WP_014707640.1 | -
ADP-D-glycero-D-manno-heptose epimerase | ADP-D-glycero-D-manno-heptose => ADP-L-glycero-D-manno-heptose | cytosol | 5.1.3.20 | - | -